A KEGG organism pathway
Organism: Pseudarthrobacter psychrotolerans (Prokaryotes > Bacteria > Actinomycetota > Pseudarthrobacter)
The steps and any description are KEGG's general ones. This genome's genes are matched to them by orthology.

Genes:
* GU243_00360: SUMF1/EgtB/PvdO family nonheme iron enzyme [K13444; EC 1.8.3.7]
* GU243_13455: family 20 glycosylhydrolase [K12373; EC 3.2.1.52]

This pathway is Lysosome - Pseudarthrobacter psychrotolerans.
KEGG pathway psey04142
Class: Cellular Processes > Transport and catabolism

Lysosomes are membrane-delimited organelles in animal cells serving as the cell's main digestive compartment to which all sorts of macromolecules are delivered for degradation. They contain more than 40 hydrolases in an acidic environment (pH of about 5). After synthesis in the ER, lysosomal enzymes are decorated with mannose-6-phosphate residues, which are recognized by mannose-6-phosphate receptors in the trans-Golgi network. They are packaged into clathrin-coated vesicles and are transported to late endosomes. Substances for digestion are acquired by the lysosomes via a series of processes including endocytosis, phagocytosis, and autophagy.
